# Biofilm formation - Vibrio cholerae - Vibrio coralliilyticus RE98
KEGG pathway vcy05111
Organism: Vibrio coralliilyticus RE98 (Prokaryotes > Bacteria > other Gammaproteobacteria > Vibrio)
Derived from the reference map by orthology, which does not show that the pathway is active here.
Class: Cellular Processes > Cellular community - prokaryotes

[Interactions and regulation (reference wiring, genes placed by orthology)]
* IX92_03480 [flrA] induces expression of IX92_03485 [flrB], IX92_03490 [flrC]/IX92_10655 [flrC] and IX92_03750 [fliA]/IX92_10735 [fliA].
* IX92_03485 [flrB] activates IX92_03490 [flrC]/IX92_10655 [flrC] by phosphorylation.
* IX92_01795 [barA] activates sirA by phosphorylation.
* IX92_11435 [toxS] induces expression of IX92_12645 [ompU].
* IX92_01375 [luxS] is linked to IX92_08855 [luxQ]/IX92_19885 [luxQ] via AI-2.
* IX92_11540 [crr]/IX92_04290 [ptsG] activates cyaA.
* cyaA is linked to IX92_14760 [crp] via 3',5'-Cyclic AMP.

[Genes]
* cysE (IX92_15025): serine acetyltransferase [K00640; EC 2.3.1.30]
* IX92_23065: serine acetyltransferase [K00640; EC 2.3.1.30]
* IX92_04605: UDP-N-acetylglucosamine 2-epimerase [K01791; EC 5.1.3.14]
* IX92_23090: UDP-N-acetylglucosamine 2-epimerase [K01791; EC 5.1.3.14]
* IX92_03750: RNA polymerase sigma 70 [K02405]
* IX92_10735: RNA polymerase sigma factor [K02405]
* IX92_15615: general secretion pathway protein GspE [K02454; EC 7.4.2.8]
* IX92_23085: UDP-N-acetyl-D-mannosaminuronic acid dehydrogenase [K02472; EC 1.1.1.336]
* IX92_11540: PTS system glucose-specific transporter subunit IIA [K02777; EC 2.7.1.-]
* IX92_04290: PTS glucose transporter subunit IIBC [K02779; EC 2.7.1.199]
* IX92_01050: RNA polymerase factor sigma-54 [K03092]
* IX92_01290: carbon storage regulator [K03563]
* IX92_22560: capsular biosynthesis protein [K03606; EC 2.7.8.31]
* cyaA (IX92_00710): adenylate cyclase [K05851; EC 4.6.1.1]
* IX92_01375: S-ribosylhomocysteinase [K07173; EC 4.4.1.21]
* IX92_00785: histidine kinase [K07181; EC 3.1.4.52]
* IX92_01795: histidine kinase [K07678; EC 2.7.13.3]
* sirA (IX92_09255): two-component system, NarL family, invasion response regulator UvrY [K07689]
* IX92_04640: hemagglutinin [K08604; EC 3.4.24.25]
* IX92_17695: peptidase M4 [K08604; EC 3.4.24.25]
* IX92_22445: hemagglutinin [K08604; EC 3.4.24.25]
* IX92_12645: membrane protein [K08720]
* IX92_08855: histidine kinase [K10909; EC 2.7.13.3, 3.1.3.-]
* IX92_19885: ATPase [K10909; EC 2.7.13.3, 3.1.3.-]
* IX92_14760: Crp/Fnr family transcriptional regulator [K10914]
* IX92_21010: chemotaxis protein CheY [K10916; EC 2.7.13.3, 3.1.3.-]
* IX92_03880: LysR family transcriptional regulator [K10918]
* IX92_11435: membrane protein [K10922]
* IX92_14075: MSHA biogenesis protein MshA [K10924]
* IX92_13475: MSHA biogenesis protein MshC [K10926]
* IX92_13470: MSHA biogenesis protein MshD [K10927]
* IX92_03480: Fis family transcriptional regulator [K10941]
* IX92_03485: histidine kinase [K10942; EC 2.7.13.3]
* IX92_03490: Fis family transcriptional regulator [K10943]
* IX92_10655: ATPase AAA [K10943]
* IX92_22575: chain-length determining protein [K16554; EC 2.7.10.3]
* IX92_22565: TetR family transcriptional regulator [K20920]
* IX92_23095: protein tyrosine phosphatase [K20945; EC 3.1.3.48]
* IX92_23050: aspartate-semialdehyde dehydrogenase [K20948]
* IX92_19395: diguanylate cyclase [K20954; EC 2.7.7.65]
* IX92_04105: diguanylate cyclase [K20955; EC 2.7.7.65]
* IX92_17355: diguanylate cyclase [K20956; EC 2.7.7.65]
* IX92_04500: diguanylate cyclase [K20957; EC 2.7.7.65]
* IX92_20955: diguanylate cyclase [K20958; EC 2.7.7.65]
* IX92_18865: diguanylate cyclase [K20960; EC 2.7.7.65]
* IX92_19945: diguanylate cyclase [K20962; EC 3.1.4.52]
* IX92_00750: diguanylate cyclase [K20964; EC 3.1.4.52]
* IX92_12555: c-di-GMP phosphodiesterase [K20965; EC 3.1.4.52]
* IX92_02165: diguanylate phosphodiesterase [K20966; EC 3.1.4.52]
* IX92_22570: polysaccharide biosynthesis/export family protein [K20988]
